Regulation of seed size

Organism: Citrus sinensis
Source: Plant Reactome R-CSI-9035605

Inferred computationally, by protein orthology, from the curated rice pathway; names of forms and residue numbers follow that pathway's proteins.

Part of: Seed development
Contains the pathways:
- Brassinosteroid signaling
- Auxin signalling

Steps (the source gives no order; links and order are inferred where one step's product is used by another):

Step 1. Localization of GRF4
Inputs: orange1.1g018208m [cytosol]
Outputs: orange1.1g018208m [nucleoplasm]
Next: step 2

Step 2. GRF4 and GIF1 (Transcription factor:coactivator) complex formation
Inputs: orange1.1g018208m + orange1.1g027673m
Outputs: GRF4:GIF1
Takes place in: nucleoplasm
Where:
  GRF4:GIF1 = complex of orange1.1g018208m, orange1.1g027673m

Step 3. Localization of SPL14
Inputs: Homologues of IPA1 (SPL14) [cytosol]
Outputs: Homologues of IPA1 (SPL14) [nucleoplasm]
Where:
  Homologues of IPA1 (SPL14) = any of orange1.1g008770m, orange1.1g010865m, orange1.1g008776m, orange1.1g046416m, orange1.1g010873m, orange1.1g010605m, orange1.1g009653m, orange1.1g010621m, orange1.1g010591m, orange1.1g008680m

Step 4. Localization of SPL16
Inputs: orange1.1g021420m [cytosol]
Outputs: orange1.1g021420m [nucleoplasm]

Step 5. Localization of GRF6
Inputs: orange1.1g007514m [cytosol]
Outputs: orange1.1g007514m [nucleoplasm]

Participating genes (sub-pathways included) (173): orange1.1g000651m, orange1.1g000652m, orange1.1g001157m, orange1.1g001159m, orange1.1g001160m, orange1.1g001168m, orange1.1g001176m, orange1.1g001178m, orange1.1g001184m, orange1.1g001190m, orange1.1g001224m, orange1.1g001248m, orange1.1g001258m, orange1.1g001295m, orange1.1g001311m, orange1.1g001318m, orange1.1g001319m, orange1.1g001343m, orange1.1g001401m, orange1.1g001415m, orange1.1g001477m, orange1.1g001534m, orange1.1g001535m, orange1.1g001728m, orange1.1g001787m, orange1.1g001790m, orange1.1g001821m, orange1.1g001895m, orange1.1g001901m, orange1.1g001931m, orange1.1g001969m, orange1.1g002047m, orange1.1g002116m, orange1.1g002119m, orange1.1g002264m, orange1.1g002390m, orange1.1g002396m, orange1.1g002397m, orange1.1g002494m, orange1.1g002516m, orange1.1g002624m, orange1.1g002629m, orange1.1g002650m, orange1.1g002737m, orange1.1g003107m, orange1.1g003286m, orange1.1g003298m, orange1.1g003369m, orange1.1g003505m, orange1.1g003506m, orange1.1g004106m, orange1.1g004300m, orange1.1g004436m, orange1.1g004489m, orange1.1g004532m, orange1.1g004792m, orange1.1g004896m, orange1.1g004898m, orange1.1g005075m, orange1.1g005296m, orange1.1g005482m, orange1.1g005618m, orange1.1g005799m, orange1.1g005954m, orange1.1g006199m, orange1.1g006544m, orange1.1g006674m, orange1.1g007019m, orange1.1g007022m, orange1.1g007418m, orange1.1g007420m, orange1.1g007514m, orange1.1g007797m, orange1.1g007826m, orange1.1g007905m, orange1.1g007912m, orange1.1g007914m, orange1.1g007916m, orange1.1g007974m, orange1.1g008051m, orange1.1g008226m, orange1.1g008325m, orange1.1g008608m, orange1.1g008680m, orange1.1g008770m, orange1.1g008776m, orange1.1g009521m, orange1.1g009564m, orange1.1g009653m, orange1.1g009659m, orange1.1g009676m, orange1.1g009681m, orange1.1g009750m, orange1.1g010206m, orange1.1g010256m, orange1.1g010287m, orange1.1g010340m, orange1.1g010529m, orange1.1g010591m, orange1.1g010605m, orange1.1g010621m, orange1.1g010865m, orange1.1g010873m, orange1.1g010956m, orange1.1g012246m, orange1.1g012439m, orange1.1g016577m, orange1.1g017170m, orange1.1g017813m, orange1.1g018208m, orange1.1g019236m, orange1.1g019485m, orange1.1g019508m, orange1.1g020282m, orange1.1g020318m, orange1.1g020383m, orange1.1g020479m, orange1.1g020493m, orange1.1g020567m, orange1.1g020774m, orange1.1g020929m, orange1.1g021077m, orange1.1g021352m, orange1.1g021357m, orange1.1g021420m, orange1.1g021809m, orange1.1g021866m, orange1.1g021898m, orange1.1g022148m, orange1.1g022499m, orange1.1g022618m, orange1.1g022620m, orange1.1g022632m, orange1.1g022747m, orange1.1g022921m, orange1.1g023104m, orange1.1g023226m, orange1.1g023395m, orange1.1g023769m, orange1.1g023966m, orange1.1g024620m, orange1.1g024991m, orange1.1g025406m, orange1.1g025433m, orange1.1g025967m, orange1.1g026005m, orange1.1g026811m, orange1.1g026823m, orange1.1g027558m, orange1.1g027578m, orange1.1g027673m, orange1.1g027732m, orange1.1g027865m, orange1.1g028141m, orange1.1g029018m, orange1.1g029144m, orange1.1g029177m, orange1.1g029215m, orange1.1g030803m, orange1.1g032200m, orange1.1g035327m, orange1.1g035700m, orange1.1g035790m, orange1.1g036449m, orange1.1g036474m, orange1.1g041198m, orange1.1g041301m, orange1.1g041494m, orange1.1g041784m, orange1.1g042047m, orange1.1g043890m, orange1.1g046416m, orange1.1g048534m